IMP biosynthesis via de novo pathway in Dyadobacter psychrotolerans

Class: Purine metabolism. Proteins placed by automatic annotation (unreviewed entries).

Sub-pathway: IMP from 5-formamido-1-(5-phospho-D-ribosyl)imidazole-4-carboxamide
Step 1 of 1: IMP cyclohydrolase (EC 3.5.4.10); phosphoribosylaminoimidazolecarboxamide formyltransferase (EC 2.1.2.3). Genes: purH (E0F88_19050, A0A4R5DIL8)
  IMP + H2O = 5-formamido-1-(5-phospho-D-ribosyl)imidazole-4-carboxamide [RHEA:18445]
  (6R)-10-formyltetrahydrofolate + 5-amino-1-(5-phospho-beta-D-ribosyl)imidazole-4-carboxamide = 5-formamido-1-(5-phospho-D-ribosyl)imidazole-4-carboxamide + (6S)-5,6,7,8-tetrahydrofolate [RHEA:22192]

Sub-pathway: N(1)-(5-phospho-D-ribosyl)glycinamide from 5-phospho-alpha-D-ribose 1-diphosphate
Step 2 of 2: phosphoribosylamine--glycine ligase (EC 6.3.4.13). Genes: purD (E0F88_22430, A0A4R5DNI0)
  5-phospho-beta-D-ribosylamine + glycine + ATP = N(1)-(5-phospho-beta-D-ribosyl)glycinamide + ADP + phosphate + H(+) [RHEA:17453]

Sub-pathway: N(2)-formyl-N(1)-(5-phospho-D-ribosyl)glycinamide from N(1)-(5-phospho-D-ribosyl)glycinamide (10-formyl THF route)
Step 1 of 1: phosphoribosylglycinamide formyltransferase 1 (EC 2.1.2.2). Genes: purN (E0F88_01415, A0A4R5E067)
  N(1)-(5-phospho-beta-D-ribosyl)glycinamide + (6R)-10-formyltetrahydrofolate = N(2)-formyl-N(1)-(5-phospho-beta-D-ribosyl)glycinamide + (6S)-5,6,7,8-tetrahydrofolate + H(+) [RHEA:15053]

Sub-pathway: 5-amino-1-(5-phospho-D-ribosyl)imidazole from N(2)-formyl-N(1)-(5-phospho-D-ribosyl)glycinamide
Step 1 of 2: phosphoribosylformylglycinamidine synthase (EC 6.3.5.3). Genes: purL (E0F88_15845, A0A4R5DR25)
  N(2)-formyl-N(1)-(5-phospho-beta-D-ribosyl)glycinamide + L-glutamine + ATP + H2O = 2-formamido-N(1)-(5-O-phospho-beta-D-ribosyl)acetamidine + L-glutamate + ADP + phosphate + H(+) [RHEA:17129]
Step 2 of 2: phosphoribosylformylglycinamidine cyclo-ligase (EC 6.3.3.1). Genes: E0F88_17045 (A0A4R5DNA2)
  2-formamido-N(1)-(5-O-phospho-beta-D-ribosyl)acetamidine + ATP = 5-amino-1-(5-phospho-beta-D-ribosyl)imidazole + ADP + phosphate + H(+) [RHEA:23032]

Sub-pathway: 5-amino-1-(5-phospho-D-ribosyl)imidazole-4-carboxylate from 5-amino-1-(5-phospho-D-ribosyl)imidazole (N5-CAIR route)
Step 1 of 2: 5-(carboxyamino)imidazole ribonucleotide synthase (EC 6.3.4.18). Genes: purK (E0F88_25975, A0A4R5DHG0)
  5-amino-1-(5-phospho-beta-D-ribosyl)imidazole + hydrogencarbonate + ATP = 5-carboxyamino-1-(5-phospho-D-ribosyl)imidazole + ADP + phosphate + 2 H(+) [RHEA:19317]
Step 2 of 2: 5-(carboxyamino)imidazole ribonucleotide mutase (EC 5.4.99.18). Genes: purE (E0F88_25970, A0A4R5DHF4)
  5-carboxyamino-1-(5-phospho-D-ribosyl)imidazole + H(+) = 5-amino-1-(5-phospho-D-ribosyl)imidazole-4-carboxylate [RHEA:13193]

Sub-pathway: 5-amino-1-(5-phospho-D-ribosyl)imidazole-4-carboxamide from 5-amino-1-(5-phospho-D-ribosyl)imidazole-4-carboxylate
Step 1 of 2: phosphoribosylaminoimidazolesuccinocarboxamide synthase (EC 6.3.2.6). Genes: purC (E0F88_12375, A0A4R5DM23)
  5-amino-1-(5-phospho-D-ribosyl)imidazole-4-carboxylate + L-aspartate + ATP = (2S)-2-[5-amino-1-(5-phospho-beta-D-ribosyl)imidazole-4-carboxamido]succinate + ADP + phosphate + 2 H(+) [RHEA:22628]
Step 2 of 2: adenylosuccinate lyase (EC 4.3.2.2). Genes: E0F88_22185 (A0A4R5DF64)
  N(6)-(1,2-dicarboxyethyl)-AMP = fumarate + AMP [RHEA:16853]
  (2S)-2-[5-amino-1-(5-phospho-beta-D-ribosyl)imidazole-4-carboxamido]succinate = 5-amino-1-(5-phospho-beta-D-ribosyl)imidazole-4-carboxamide + fumarate [RHEA:23920]

Sub-pathway: formate from 10-formyl-5,6,7,8-tetrahydrofolate
Step 1 of 1: formyltetrahydrofolate deformylase (EC 3.5.1.10). Genes: purU (E0F88_18380, A0A4R5DP96)
  (6R)-10-formyltetrahydrofolate + H2O = (6S)-5,6,7,8-tetrahydrofolate + formate + H(+) [RHEA:19833]
